Transport in Lactobacillus xiangfangensis LMG 26013
Subsystem of EMBL GEMs Lactobacillus xiangfangensis LMG 26013, a genome-scale metabolic model of Lactobacillus xiangfangensis LMG 26013. It holds 87 reactions and 80 genes.
The model file names no subsystems; reactions are grouped by the subsystem or pathway that their identifiers have in BiGG, VMH, KEGG or MetaCyc, so a group may be only a fragment of its pathway.

- H+ [extracellular space] + 2 Hydroxymethyl phenol [extracellular space] <=> H+ [cytosol] + 2 Hydroxymethyl phenol [cytosol]. 2  hydroxymethyl phenol transport inout via proton symport, no gene assigned.
- H+ [extracellular space] + 2-Phosphoglycolate [extracellular space] <=> 2-Phosphoglycolate [cytosol] + H+ [cytosol]. 2 Phosphoglycolate transport inout via proton symport, no gene assigned.
- 5-Methylthio-D-ribose [extracellular space] + H+ [extracellular space] <=> 5-Methylthio-D-ribose [cytosol] + H+ [cytosol]. 5 Methylthio D ribose transport inout via proton symport, no gene assigned.
- L Arabinitol [extracellular space] <=> L Arabinitol [cytosol]. L arabinitol transport via passive diffusion, no gene assigned.
- 4-Aminobenzoate [extracellular space] <=> 4-Aminobenzoate [cytosol]. 4 aminobenzoate extracellular to cytosol, no gene assigned.
- ATP [cytosol] + H2O [cytosol] + L-Arabinose [extracellular space] => ADP [cytosol] + L-Arabinose [cytosol] + H+ [cytosol] + Phosphate [cytosol]. L-arabinose transport via ABC system (EC 3.6.3.17), encoded by WP_057705618.1.
- L-Arabinose [extracellular space] + H+ [extracellular space] <=> L-Arabinose [cytosol] + H+ [cytosol]. L-arabinose transport via proton symport, encoded by WP_057706411.1.
- Phosphoenolpyruvate [cytosol] + Arbutin [extracellular space] => Arbutin 6-phosphate [cytosol] + Pyruvate [cytosol]. Arbutin transport via PEPPyr PTS, encoded by WP_057705282.1 and WP_057705283.1 and WP_057706452.1.
- ATP [cytosol] + Calcium [cytosol] + H2O [cytosol] => ADP [cytosol] + H+ [cytosol] + Phosphate [cytosol] + Calcium [extracellular space]. Calcium efflux  via ABC system (EC 3.6.3, 3.6.3.8), encoded by WP_057706938.1.
- ATP [cytosol] + Cadmium [cytosol] + H2O [cytosol] => ADP [cytosol] + H+ [cytosol] + Phosphate [cytosol] + Cadmium [extracellular space]. Cadmium transport out via ABC system (EC 3.6.3.46), encoded by WP_057705450.1 or WP_057705584.1.
- Cadmium [cytosol] + H+ [extracellular space] + Potassium [extracellular space] => H+ [cytosol] + Potassium [cytosol] + Cadmium [extracellular space]. Cadminum transport out via antiport, encoded by WP_057705343.1.
- Phosphoenolpyruvate [cytosol] + Cellobiose [extracellular space] => Pyruvate [periplasm] + 6pgg c [cytosol]. Cellobiose transport via PEP:Pyr PTS, encoded by WP_057707363.1.
- ATP [cytosol] + H2O [cytosol] + Choline [extracellular space] => ADP [cytosol] + Choline [cytosol] + H+ [cytosol] + Phosphate [cytosol]. Choline transport via ABC system, encoded by (WP_057706480.1 and WP_057706482.1) or (WP_057707024.1 and WP_057707025.1 and WP_057707026.1 and WP_083491633.1).
- H+ [extracellular space] + L-Citrulline [extracellular space] <=> L-Citrulline [cytosol] + H+ [cytosol]. Citrulline reversible transport via proton symport, no gene assigned.
- ATP [cytosol] + H2O [cytosol] + Co2+ [extracellular space] => ADP [cytosol] + Co2+ [cytosol] + H+ [cytosol] + Phosphate [cytosol]. Cobalt transport via ABC system, encoded by (WP_057706210.1 and WP_057706211.1) or (WP_057706071.1 and WP_057706072.1 and WP_057706073.1).
- CoA [extracellular space] <=> CoA [cytosol]. COAt, no gene assigned.
- ATP [cytosol] + H2O [cytosol] + L-Carnitine [extracellular space] => ADP [cytosol] + L-Carnitine [cytosol] + H+ [cytosol] + Phosphate [cytosol]. L-carnitine transport via ABC system, encoded by (WP_057706480.1 and WP_057706482.1) or (WP_057707024.1 and WP_057707025.1 and WP_057707026.1 and WP_083491633.1).
- Cytosine [extracellular space] + H+ [extracellular space] => Cytosine [cytosol] + H+ [cytosol]. Cytosine transport in via proton symport, encoded by WP_057705486.1.
- ATP [cytosol] + Cu2+ [cytosol] + H2O [cytosol] => ADP [cytosol] + H+ [cytosol] + Phosphate [cytosol] + Cu2+ [extracellular space]. Copper export via ATPase (EC 3.6.3.4), encoded by WP_057707503.1 or WP_083491536.1.
- H+ [extracellular space] + Diacetyl [cytosol] => H+ [cytosol] + Diacetyl [extracellular space]. Diacetyl transport out via proton antiport, no gene assigned.
- D-Alanine [extracellular space] + H+ [extracellular space] <=> D-Alanine [cytosol] + H+ [cytosol]. D-alanine transport via proton symport, encoded by WP_057706197.1 or WP_057707586.1.
- Dodecanoate (n-C12:0) [periplasm] + H+ [periplasm] => Dodecanoate (n-C12:0) [cytosol] + H+ [cytosol]. Dodecanoate transport via proton symport, no gene assigned.
- H+ [extracellular space] + Dextrin [extracellular space] => H+ [cytosol] + Dextrin [cytosol]. Dextrin transport in via proton symport, no gene assigned.
- Dihydroxyacetone [extracellular space] <=> Dihydroxyacetone [cytosol]. Dihydroxyacetone transport via facilitated diffusion, no gene assigned.
- ATP [cytosol] + H2O [cytosol] + Cys-Gly [extracellular space] => ADP [cytosol] + Cys-Gly [cytosol] + H+ [cytosol] + Phosphate [cytosol]. Dipeptide transport via ABC system  cgly, encoded by WP_057705289.1 and WP_057705290.1 and WP_057705291.1 and WP_057706240.1.
- H+ [extracellular space] + D-Serine [extracellular space] <=> H+ [cytosol] + D-Serine [cytosol]. D-serine transport via proton symport, encoded by WP_057706197.1 or WP_057707586.1.
- ATP [cytosol] + H2O [cytosol] + Fe2+ [extracellular space] => ADP [cytosol] + Fe2+ [cytosol] + H+ [cytosol] + Phosphate [cytosol]. Iron (II) transport via ABC system, encoded by WP_057705710.1.
- ATP [cytosol] + H2O [cytosol] + 2 Citrate [extracellular space] + Fe3+ [extracellular space] => ADP [cytosol] + 2 Citrate [cytosol] + Fe3+ [cytosol] + H+ [cytosol] + Phosphate [cytosol]. Iron  III  dicitrate transport via ABC system, no gene assigned.
- Formate [extracellular space] + H+ [extracellular space] => Formate [cytosol] + H+ [cytosol]. Formate transport in via proton symport, encoded by WP_057706744.1.
- Phosphoenolpyruvate [cytosol] + D-Fructose [extracellular space] => D-Fructose 1-phosphate [cytosol] + Pyruvate [cytosol]. D-fructose transport via PEP:Pyr PTS, encoded by WP_057707325.1 or (WP_057705282.1 and WP_057705283.1 and WP_057707325.1).
- ATP [cytosol] + H2O [cytosol] + Gamma-butyrobetaine [extracellular space] => ADP [cytosol] + Gamma-butyrobetaine [cytosol] + H+ [cytosol] + Phosphate [cytosol]. Gamma butyrobetaine transport in via ABC system, encoded by WP_057707024.1 and WP_057707025.1 and WP_057707026.1 and WP_083491633.1.
- H+ [extracellular space] + D Gluconate [extracellular space] => H+ [cytosol] + D Gluconate [cytosol]. D gluconate transport via proton symport, no gene assigned.
- Phosphoenolpyruvate [cytosol] + D-Glucose [extracellular space] => D-Glucose 6-phosphate [cytosol] + Pyruvate [cytosol]. D-glucose transport via PEP:Pyr PTS, encoded by WP_057705632.1 or (WP_057705282.1 and WP_057705283.1 and WP_057705632.1).
- ATP [cytosol] + H2O [cytosol] + L-Glutamine [extracellular space] => ADP [cytosol] + L-Glutamine [cytosol] + H+ [cytosol] + Phosphate [cytosol]. L-glutamine transport via ABC system (EC 3.6.3.21), encoded by WP_057706745.1 and WP_057706746.1 and WP_057706747.1 and WP_057706748.1.
- ATP [cytosol] + H2O [cytosol] + L-Glutamate [extracellular space] => ADP [cytosol] + L-Glutamate [cytosol] + H+ [cytosol] + Phosphate [cytosol]. L-glutamate transport via ABC system (EC 3.6.3.21), encoded by WP_057706806.1 and WP_057707458.1.
- L-Glutamate [extracellular space] + H+ [extracellular space] <=> L-Glutamate [cytosol] + H+ [cytosol]. L glutamate transport via proton symport  reversible, encoded by WP_057705432.1.
- ATP [cytosol] + H2O [cytosol] + Beta-1,3/1,4-glucan (Barley, n=6, Glc beta1->3,4 Glc) [extracellular space] => ADP [cytosol] + H+ [cytosol] + Phosphate [cytosol] + Beta-1,3/1,4-glucan (Barley, n=6, Glc beta1->3,4 Glc) [cytosol]. Glucan transport via ATP transporter, no gene assigned.
- ATP [cytosol] + H2O [cytosol] + Beta-1,3/1,4-glucan (Barley, n=4, Glc beta1->3,4 Glc) [extracellular space] => ADP [cytosol] + H+ [cytosol] + Phosphate [cytosol] + Beta-1,3/1,4-glucan (Barley, n=4, Glc beta1->3,4 Glc) [cytosol]. Glucan transport via ATP transporter, no gene assigned.
- L-Glutamate [extracellular space] + Sodium [extracellular space] => L-Glutamate [cytosol] + Sodium [cytosol]. Na+/glutamate symport, encoded by WP_057705432.1.
- ATP [cytosol] + H2O [cytosol] + Glycine betaine [extracellular space] => ADP [cytosol] + Glycine betaine [cytosol] + H+ [cytosol] + Phosphate [cytosol]. Glycine betaine transport via ABC system, encoded by (WP_057706480.1 and WP_057706482.1) or (WP_057707024.1 and WP_057707025.1 and WP_057707026.1 and WP_083491633.1).
- Glycine betaine [extracellular space] + H+ [extracellular space] <=> Glycine betaine [cytosol] + H+ [cytosol]. Glycine betaine transport via proton symport, reversible, no gene assigned.
- Glycerol [extracellular space] => Glycerol [cytosol]. Glycerol transport via uniport (facilitated diffusion), encoded by WP_057706187.1.
- H+ [periplasm] + Hexadecanoate (n-C16:0) [periplasm] => H+ [cytosol] + Hexadecanoate (n-C16:0) [cytosol]. Hexadecanoate transport via proton symport, no gene assigned.
- H+ [extracellular space] + L-Histidine [extracellular space] <=> H+ [cytosol] + L-Histidine [cytosol]. L histidine reversible transport via proton symport, encoded by WP_057705837.1.
- H+ [extracellular space] + Hydroquinone [extracellular space] <=> H+ [cytosol] + Hydroquinone [cytosol]. Hydroquinone transport inout via proton symport, no gene assigned.
- H+ [extracellular space] + L-Isoleucine [extracellular space] <=> H+ [cytosol] + L-Isoleucine [cytosol]. L isoleucine reversible transport via proton symport, encoded by WP_057706495.1 or WP_057706699.1.
- Potassium [extracellular space] => Potassium [cytosol]. Potassium transport via uniport (facilitated diffusion), encoded by WP_057707075.1.
- Phosphoenolpyruvate [cytosol] + Lactose [extracellular space] => Pyruvate [cytosol] + Lactose-6-phosphate [cytosol]. Lactose transport via PEP:Pyr PTS, no gene assigned.
- H+ [extracellular space] + L-Leucine [extracellular space] <=> H+ [cytosol] + L-Leucine [cytosol]. L leucine reversible transport via proton symport, encoded by WP_057706495.1 or WP_057706699.1.
- ATP [cytosol] + H2O [cytosol] + Laminaribiose [extracellular space] => ADP [cytosol] + H+ [cytosol] + Phosphate [cytosol] + Laminaribiose [cytosol]. Laminoribiose transport via ABC-transporter, no gene assigned.
- ATP [cytosol] + H2O [cytosol] + Maltose [extracellular space] => ADP [cytosol] + H+ [cytosol] + Maltose [cytosol] + Phosphate [cytosol]. Maltose transport via ABC system (EC 3.6.3.19), encoded by WP_057706228.1 and WP_057706229.1 and WP_057706230.1.
- ATP [cytosol] + H2O [cytosol] + Maltoheptaose [extracellular space] => ADP [cytosol] + H+ [cytosol] + Maltoheptaose [cytosol] + Phosphate [cytosol]. MALTHPabc, no gene assigned.
- ATP [cytosol] + H2O [cytosol] + L-Methionine [extracellular space] => ADP [cytosol] + H+ [cytosol] + L-Methionine [cytosol] + Phosphate [cytosol]. L-methionine transport via ABC system, encoded by (WP_057707488.1 and WP_057707489.1 and WP_057707490.1) or (WP_057707707.1 and WP_057707708.1 and WP_057707710.1).
- ATP [cytosol] + H2O [cytosol] + L Methionine S oxide [extracellular space] => ADP [cytosol] + H+ [cytosol] + Phosphate [cytosol] + L Methionine S oxide [cytosol]. L methionine S oxide transport via ABC system, encoded by WP_057707707.1 and WP_057707708.1 and WP_057707710.1.
- ATP [cytosol] + H2O [cytosol] + L methionine R oxide [extracellular space] => ADP [cytosol] + H+ [cytosol] + Phosphate [cytosol] + L methionine R oxide [cytosol]. L methionine R oxide transport via ABC system, encoded by WP_057707707.1 and WP_057707708.1 and WP_057707710.1.
- ATP [cytosol] + H2O [cytosol] + Magnesium [extracellular space] => ADP [cytosol] + H+ [cytosol] + Magnesium [cytosol] + Phosphate [cytosol]. Magnesium transport via ABC system (EC 3.6.3.2), encoded by WP_057707918.1.
- ATP [cytosol] + H2O [cytosol] + Mn2+ [extracellular space] => ADP [cytosol] + H+ [cytosol] + Mn2+ [cytosol] + Phosphate [cytosol]. Manganese transport via ABC system (EC 3.6.3.35), encoded by WP_057706063.1 and WP_057706064.1 and WP_057707415.1.
- Phosphoenolpyruvate [cytosol] + D-Mannitol [extracellular space] => D-Mannitol 1-phosphate [cytosol] + Pyruvate [cytosol]. Mannitol transport via PEP:Pyr PTS, encoded by WP_057705282.1 and WP_057705283.1 and WP_057706264.1.
- H+ [extracellular space] + Mn2+ [extracellular space] => H+ [cytosol] + Mn2+ [cytosol]. Manganese transport in via proton symport, encoded by WP_057706643.1.
- ATP [cytosol] + H2O [cytosol] + Methanesulfonate [extracellular space] => ADP [cytosol] + H+ [cytosol] + Methanesulfonate [cytosol] + Phosphate [cytosol]. Methanesulfonate transport via ABC system, no gene assigned.
- Sodium [cytosol] + 2 H+ [extracellular space] => 2 H+ [cytosol] + Sodium [extracellular space]. Sodium proton antiporter (H:NA is 2), encoded by WP_057707971.1.
- H+ [periplasm] + Octadecanoate (n-C18:0) [periplasm] => H+ [cytosol] + Octadecanoate (n-C18:0) [cytosol]. Octadecanoate transport via proton symport, no gene assigned.
- H+ [periplasm] + Octadecenoate (n-C18:1) [periplasm] => H+ [cytosol] + Octadecenoate (n-C18:1) [cytosol]. Octadecenoate transport via proton symport, no gene assigned.
- Phthiocerol dimycocerosate A (Mtb) [cytosol] => Phthiocerol dimycocerosate A (Mtb) [extracellular space]. Pdima translocase, no gene assigned.
- ATP [cytosol] + H2O [cytosol] + Phosphate [extracellular space] => ADP [cytosol] + H+ [cytosol] + 2 Phosphate [cytosol]. Phosphate transport via ABC system (EC 3.6.3.27), encoded by WP_057706846.1 or (WP_057706846.1 and WP_057706848.1 and WP_057706849.1 and WP_057706859.1).
- ATP [cytosol] + H2O [cytosol] + L-Proline [extracellular space] => ADP [cytosol] + H+ [cytosol] + Phosphate [cytosol] + L-Proline [cytosol]. L-proline transport via ABC system, encoded by WP_057706480.1 and WP_057706482.1.
- H+ [extracellular space] + Riboflavin [extracellular space] => H+ [cytosol] + Riboflavin [cytosol]. Riboflavin transport in via proton symport, encoded by WP_057707208.1.
- Phosphoenolpyruvate [cytosol] + Salicin [extracellular space] => Pyruvate [cytosol] + Salicin 6-phosphate [cytosol]. Salicin transport via PEP:Pyr PTS, encoded by WP_057705282.1 and WP_057705283.1 and WP_057706452.1.
- H+ [extracellular space] + L-Serine [extracellular space] <=> H+ [cytosol] + L-Serine [cytosol]. L serine reversible transport via proton symport, encoded by WP_057706197.1 or WP_057707586.1.
- H+ [extracellular space] + Shikimate [extracellular space] <=> H+ [cytosol] + Shikimate [cytosol]. SKMt2, encoded by WP_027821211.1.
- ATP [cytosol] + H2O [cytosol] + Spermidine [extracellular space] => ADP [cytosol] + H+ [cytosol] + Phosphate [cytosol] + Spermidine [cytosol]. Spermidine transport via ABC system (EC 3.6.3.31), encoded by WP_057706372.1 and WP_057706374.1 and WP_057706376.1 and WP_057706378.1.
- Sulfur [extracellular space] <=> Sulfur [cytosol]. Sulfur diffusion, spontaneous (no gene).
- Phosphoenolpyruvate [cytosol] + Sucrose [extracellular space] => Pyruvate [cytosol] + Sucrose 6-phosphate [cytosol]. Sucrose transport via PEP:Pyr PTS, encoded by WP_057705282.1 and WP_057705283.1 and WP_057705634.1.
- ATP [cytosol] + H2O [cytosol] + Sulfate [extracellular space] => ADP [cytosol] + H+ [cytosol] + Phosphate [cytosol] + Sulfate [cytosol]. Sulfate transport via ABC system (EC 3.6.3.25), encoded by WP_057706016.1.
- H+ [extracellular space] + L-Tryptophan [extracellular space] <=> H+ [cytosol] + L-Tryptophan [cytosol]. L tryptophan reversible transport via proton symport, no gene assigned.
- ATP [cytosol] + H2O [cytosol] + Thiosulfate [extracellular space] => ADP [cytosol] + H+ [cytosol] + Phosphate [cytosol] + Thiosulfate [cytosol]. Thiosulfate transport via ABC system (EC 3.6.3.25), no gene assigned.
- H+ [periplasm] + Tetradecanoate (n-C14:0) [periplasm] => H+ [cytosol] + Tetradecanoate (n-C14:0) [cytosol]. Tetradecanoate transport via proton symport, no gene assigned.
- Trithionate [extracellular space] => Trithionate [periplasm]. Trithionate transport, no gene assigned.
- H+ [extracellular space] + Uracil [extracellular space] => H+ [cytosol] + Uracil [cytosol]. Uracil transport in via proton symport, encoded by WP_057708056.1.
- H+ [extracellular space] + Urate [extracellular space] <=> H+ [cytosol] + Urate [cytosol]. Urate permease, encoded by WP_057705210.1.
- H+ [extracellular space] + L-Valine [extracellular space] <=> H+ [cytosol] + L-Valine [cytosol]. L valine reversible transport via proton symport, encoded by WP_057706495.1 or WP_057706699.1.
- H+ [extracellular space] + Xanthine [extracellular space] => H+ [cytosol] + Xanthine [cytosol]. Xanthine transport in via proton symport, encoded by WP_057705210.1.
- ATP [cytosol] + H2O [cytosol] + Xylotriose [extracellular space] => ADP [cytosol] + H+ [cytosol] + Phosphate [cytosol] + Xylotriose [cytosol]. Xylotriose ABC transport, no gene assigned.
- ATP [cytosol] + H2O [cytosol] + Xylobiose [extracellular space] => ADP [cytosol] + H+ [cytosol] + Phosphate [cytosol] + Xylobiose [cytosol]. Xylobiose ABC transport, no gene assigned.
- H+ [extracellular space] + D-Xylose [extracellular space] => H+ [cytosol] + D-Xylose [cytosol]. D-xylose transport in via proton symport, encoded by WP_057706640.1.
- Zinc [cytosol] + H+ [extracellular space] + Potassium [extracellular space] => H+ [cytosol] + Potassium [cytosol] + Zinc [extracellular space]. Zinc transport out via antiport, encoded by WP_057705343.1.
- ATP [cytosol] + H2O [cytosol] + Zinc [extracellular space] => ADP [cytosol] + H+ [cytosol] + Phosphate [cytosol] + Zinc [cytosol]. Zinc transport via ABC system (EC 3.6.3.5), encoded by (WP_057706063.1 and WP_057706064.1 and WP_057707415.1) or (WP_057706539.1 and WP_057706604.1 and WP_057707521.1).

Genes: WP_057705618.1, WP_057706411.1, WP_057705282.1, WP_057705283.1, WP_057706452.1, WP_057706938.1, WP_057705450.1, WP_057705584.1, WP_057705343.1, WP_057707363.1, WP_057706480.1, WP_057706482.1, WP_057707024.1, WP_057707025.1, WP_057707026.1, WP_083491633.1, WP_057706210.1, WP_057706211.1, WP_057706071.1, WP_057706072.1, WP_057706073.1, WP_057705486.1, WP_057707503.1, WP_083491536.1, WP_057706197.1, WP_057707586.1, WP_057705289.1, WP_057705290.1, WP_057705291.1, WP_057706240.1, WP_057705710.1, WP_057706744.1, WP_057707325.1, WP_057705632.1, WP_057706745.1, WP_057706746.1, WP_057706747.1, WP_057706748.1, WP_057706806.1, WP_057707458.1, WP_057705432.1, WP_057706187.1, WP_057705837.1, WP_057706495.1, WP_057706699.1, WP_057707075.1, WP_057706228.1, WP_057706229.1, WP_057706230.1, WP_057707488.1, WP_057707489.1, WP_057707490.1, WP_057707707.1, WP_057707708.1, WP_057707710.1, WP_057707918.1, WP_057706063.1, WP_057706064.1, WP_057707415.1, WP_057706264.1, WP_057706643.1, WP_057707971.1, WP_057706846.1, WP_057706848.1, WP_057706849.1, WP_057706859.1, WP_057707208.1, WP_027821211.1, WP_057706372.1, WP_057706374.1, WP_057706376.1, WP_057706378.1, WP_057705634.1, WP_057706016.1, WP_057708056.1, WP_057705210.1, WP_057706640.1, WP_057706539.1, WP_057706604.1, WP_057707521.1